Organism: Arabidopsis thaliana
Source: MapMan bin assignment (PLAZA 5.0)

UDP-glycosyltransferase (7):
AT3G21790 AT4G15260 HYR1 UGT71B1 UGT71B5 UGT71B6 UGT71B8

Hydroxylase (4):
- CYP707A2 (cytochrome P450, family 707, subfamily A, polypeptide 2)
- CYP707A1 (cytochrome P450, family 707, subfamily A, polypeptide 1)
- CYP707A3 (cytochrome P450, family 707, subfamily A, polypeptide 3)
- CYP707A4 (cytochrome P450, family 707, subfamily A, polypeptide 4)

MapMan bin: Phytohormone action > abscisic acid > conjugation and degradation
Identifier: 11.1.3
Parent bin: Phytohormone action > abscisic acid
Child terms with annotated genes: Phytohormone action > abscisic acid > conjugation and degradation > abscisic acid UDP-glycosyltransferase (7); Phytohormone action > abscisic acid > conjugation and degradation > abscisic acid hydroxylase (4)
